Arginine biosynthesis in Kluyveromyces lactis
Subsystem of Kluyveromyces_lactis (Yeast-Species-GEMs, models), a genome-scale metabolic model of Kluyveromyces lactis. It holds 22 reactions and 16 genes.

reaction | equation | compartment | EC | gene rule | PMID
acetylglutamate kinase | ATP + N-acetyl-L-glutamate → ADP + N-acetyl-L-gamma-glutamyl phosphate | mitochondrion | 1.2.1.38, 2.7.2.8 | ARG5,6 [Q6CU33_KLULA] | -
N-acetyl-g-glutamyl-phosphate reductase | H+ + N-acetyl-L-gamma-glutamyl phosphate + NADPH → 2-acetamido-5-oxopentanoate + NADP(+) + phosphate | mitochondrion | 1.2.1.38, 2.7.2.8 | ARG5,6 [Q6CU33_KLULA] | -
acteylornithine transaminase | 2-acetamido-5-oxopentanoate + L-glutamate → 2-oxoglutarate + N(2)-acetyl-L-ornithine | mitochondrion | 2.6.1.11 | ARG8 [ARGD_KLULA] | -
L-alanine transaminase | 2-oxoglutarate + L-alanine ⇌ L-glutamate + pyruvate | mitochondrion | 2.6.1.2 | KLLA0_F19162g [Q6CJE9_KLULA] | -
aspartate transaminase | L-glutamate + oxaloacetate → 2-oxoglutarate + L-aspartate | mitochondrion | 2.6.1.1 | AAT1 [Q6CK45_KLULA] | -
L-erythro-4-hydroxyglutamate:2-oxoglutarate aminotransferase | 2-oxoglutarate + erythro-4-hydroxy-L-glutamic acid → 4-hydroxy-2-oxoglutarate + L-glutamate | mitochondrion | 2.6.1.1 | AAT1 [Q6CK45_KLULA] | -
N-acteylglutamate synthase | acetyl-CoA + L-glutamate ⇌ CoA + H+ + N-acetyl-L-glutamate | mitochondrion | 2.3.1.1, 2.3.1.35 | ARG2 [NAGS_KLULA] or ARG7 [ARGJ_KLULA] | -
ornithine transacetylase | L-glutamate + N(2)-acetyl-L-ornithine → N-acetyl-L-glutamate + ornithine | mitochondrion | 2.3.1.1, 2.3.1.35 | ARG7 [ARGJ_KLULA] | -
allophanate hydrolase | 3 H+ + H2O + urea-1-carboxylic acid → 2 ammonium + 2 CO2 | cytoplasm | 3.5.1.54, 6.3.4.6 | DUR1,2 [Q6CP22_KLULA] | -
arginase | H2O + L-arginine → ornithine + urea | cytoplasm | 3.5.3.1 | CAR1 [ARGI_KLULA] | -
ornithine carbamoyltransferase | carbamoyl phosphate + ornithine → H+ + L-citrulline + phosphate | cytoplasm | 2.1.3.3 | ARG3 [Q6CK14_KLULA] | -
argininosuccinate synthase | ATP + L-aspartate + L-citrulline ⇌ (N(omega)-L-arginino)succinic acid + AMP + diphosphate + H+ | cytoplasm | 6.3.4.5 | ARG1 [Q6CUL2_KLULA] | -
argininosuccinate lyase | (N(omega)-L-arginino)succinic acid ⇌ fumarate + L-arginine | cytoplasm | 4.3.2.1 | ARG4 [YHR018C] | -
urea carboxylase | ATP + bicarbonate + urea → ADP + H+ + phosphate + urea-1-carboxylic acid | cytoplasm | 3.5.1.54, 6.3.4.6 | DUR1,2 [Q6CP22_KLULA] | -
aspartate transaminase | 2-oxoglutarate + L-aspartate ⇌ L-glutamate + oxaloacetate | cytoplasm | 2.6.1.1 | AAT2 [Q6CJL3_KLULA] or AAT1 [Q6CK45_KLULA] | -
glutamate dehydrogenase (NAD) | H2O + L-glutamate + NAD → 2-oxoglutarate + ammonium + H+ + NADH | cytoplasm | 1.4.1.2 | GDH2 [Q6CRJ9_KLULA] | -
glutamate dehydrogenase (NADP) | 2-oxoglutarate + ammonium + H+ + NADPH → H2O + L-glutamate + NADP(+) | cytoplasm | 1.4.1.4 | GDH3 [Q6CLT3_KLULA] or GDH1 [YOR375C] | -
glutamine synthetase | ammonium + ATP + L-glutamate → ADP + H+ + L-glutamine + phosphate | cytoplasm | 6.3.1.2 | GLN1 [GLNA_KLULA] | -
L-erythro-4-hydroxyglutamate:2-oxoglutarate aminotransferase | 2-oxoglutarate + erythro-4-hydroxy-L-glutamic acid → 4-hydroxy-2-oxoglutarate + L-glutamate | cytoplasm | 2.6.1.1 | AAT2 [Q6CJL3_KLULA] | -
aspartate transaminase | 2-oxoglutarate + L-aspartate ⇌ L-glutamate + oxaloacetate | peroxisome | 2.6.1.1 | AAT2 [Q6CJL3_KLULA] | -
tyrosine transaminase | 3-(4-hydroxyphenyl)pyruvate + L-glutamate → 2-oxoglutarate + L-tyrosine | peroxisome | 2.6.1.1 | AAT2 [Q6CJL3_KLULA] | -
L-erythro-4-hydroxyglutamate:2-oxoglutarate aminotransferase | 2-oxoglutarate + erythro-4-hydroxy-L-glutamic acid → 4-hydroxy-2-oxoglutarate + L-glutamate | peroxisome | 2.6.1.1 | AAT2 [Q6CJL3_KLULA] | -

Genes: ARG5,6, ARG8, DUR1,2, CAR1, ARG4, ARG1, AAT2, AAT1, GDH2, GDH3, GDH1, GLN1, KLLA0_F19162g, ARG2, ARG7, ARG3